Organism: Chelonia mydas. Proteins placed by automatic annotation (unreviewed entries).

Sub-pathway: N-acetyl-alpha-D-glucosamine 1-phosphate from alpha-D-glucosamine 6-phosphate (route I)
Step 1 of 2: glucosamine-phosphate N-acetyltransferase (EC 2.3.1.4). Genes: UY3_09764 (M7B7J4)
  D-glucosamine 6-phosphate + acetyl-CoA = N-acetyl-D-glucosamine 6-phosphate + CoA + H(+) [RHEA:10292]
Step 2 of 2: phosphoacetylglucosamine mutase (EC 5.4.2.3). Genes: UY3_06180 (M7C7S1)
  N-acetyl-alpha-D-glucosamine 1-phosphate = N-acetyl-D-glucosamine 6-phosphate [RHEA:23804]

Sub-pathway: alpha-D-glucosamine 6-phosphate from D-fructose 6-phosphate
Step 1 of 1: glutamine--fructose-6-phosphate transaminase (isomerizing) (EC 2.6.1.16). Genes: UY3_18218 (M7AI34)
  D-fructose 6-phosphate + L-glutamine = D-glucosamine 6-phosphate + L-glutamate [RHEA:13237]

Pathway: UDP-N-acetyl-alpha-D-glucosamine biosynthesis (nucleotide-sugar biosynthesis) in Chelonia mydas.
